Urea cycle in Callorhinchus milii

Class: Nitrogen metabolism. Proteins placed by automatic annotation (unreviewed entries).

Sub-pathway: (N(omega)-L-arginino)succinate from L-aspartate and L-citrulline
Step 1 of 1: argininosuccinate synthase (EC 6.3.4.5). Genes: K4FU28, V9L8G6, ass1 (A0A4W3IW88)
  L-citrulline + L-aspartate + ATP = 2-(N(omega)-L-arginino)succinate + AMP + diphosphate + H(+) [RHEA:10932]

Sub-pathway: L-ornithine and urea from L-arginine
Step 1 of 1: arginase (EC 3.5.3.1). Genes: G3XFX5, ENSCMIG00000009698.1 (A0A4W3HUV4), ENSCMIG00000019627.1 (A0A4W3K8F1)
  L-arginine + H2O = urea + L-ornithine [RHEA:20569]

Not placed at a step:
Other members. Genes: G3XFX2, K4FTZ2, K4GB33, K4GB95, K4GC39, otc (A0A4W3I2S8)
